# Cell cycle organisation > organellar DNA replication > genome stability maintenance

Organism: Asparagus officinalis
Source: MapMan bin assignment (PLAZA 5.0)

Cell cycle organisation > organellar DNA replication > genome stability maintenance > recombinase (RecA) (3):
evm.TU.AsparagusV1_07.3483.V1.1, evm.TU.AsparagusV1_04.1944.V1.1, evm.TU.AsparagusV1_05.87.V1.1

Cell cycle organisation > organellar DNA replication > genome stability maintenance > DNA translocase (RecG) (1):
evm.TU.AsparagusV1_06.651.V1.1

Cell cycle organisation > organellar DNA replication > genome stability maintenance > RecA-activity modulator (RecX) (1):
evm.TU.AsparagusV1_01.3527.V1.1

Cell cycle organisation > organellar DNA replication > genome stability maintenance > RecA-activity effector (RadA) (1):
- evm.TU.AsparagusV1_01.2129.V1.1

Cell cycle organisation > organellar DNA replication > genome stability maintenance > regulatory factor (MSH1) (1):
- evm.TU.AsparagusV1_10.1864.V1.1

Identifier: 13.5.8
Parent bin: Cell cycle organisation > organellar DNA replication
Child terms with annotated genes: Cell cycle organisation > organellar DNA replication > genome stability maintenance > recombinase (RecA) (3); Cell cycle organisation > organellar DNA replication > genome stability maintenance > DNA translocase (RecG) (1); Cell cycle organisation > organellar DNA replication > genome stability maintenance > RecA-activity modulator (RecX) (1); Cell cycle organisation > organellar DNA replication > genome stability maintenance > RecA-activity effector (RadA) (1); Cell cycle organisation > organellar DNA replication > genome stability maintenance > regulatory factor (MSH1) (1)
